A KEGG organism pathway
Organism: Sphingomonas hengshuiensis (Prokaryotes > Bacteria > Alphaproteobacteria > Sphingomonas)
Projected from a reference pathway through KEGG orthologs, so not all of it need apply to this organism.

Reactions
  Penicillin => 6-Aminopenicillanate. Penicillin + H2O <=> Carboxylate + 6-Aminopenicillanate (R02170, EC 3.5.1.11). Catalysed by penicillin G amidase: TS85_09815.
  Penicillin => Penicilloic acid. Penicillin + H2O <=> Penicilloic acid (R06363, EC 3.5.2.6). Catalysed by beta-lactamase class A: TS85_04705, TS85_20285.

Name of this pathway: Penicillin and cephalosporin biosynthesis - Sphingomonas hengshuiensis
KEGG pathway sphi00311
Class: Metabolism > Biosynthesis of other secondary metabolites
